A KEGG organism pathway
Organism: Dermacoccus abyssi (Prokaryotes > Bacteria > Actinomycetota > Dermacoccus)
Genes are placed on KEGG's reference pathway by orthology. The organism may not use every step.

## Reactions
* L-Tyrosine <=> 3-(4-Hydroxyphenyl)pyruvate. L-Tyrosine + 2-Oxoglutarate <=> 3-(4-Hydroxyphenyl)pyruvate + L-Glutamate (R00734, EC 2.6.1.9). Catalysed by histidinol-phosphate aminotransferase: FV141_07945, hisC (FV141_01430).
* Prephenate => 3-(4-Hydroxyphenyl)pyruvate. Prephenate + NAD+ <=> 3-(4-Hydroxyphenyl)pyruvate + CO2 + NADH + H+ (R01728, EC 1.3.1.12). Catalysed by prephenate dehydrogenase: FV141_06225.

Name of this pathway: Novobiocin biosynthesis - Dermacoccus abyssi
KEGG pathway day00401
Class: Metabolism > Biosynthesis of other secondary metabolites
